A KEGG organism pathway
Organism: Micromonospora tulbaghiae (Prokaryotes > Bacteria > Actinomycetota > Micromonospora)
The steps and any description are KEGG's general ones. This genome's genes are matched to them by orthology.

Reaction sequence 1:
1. L-Aspartate => Iminoaspartate. L-Aspartate + Oxygen <=> Iminoaspartate + Hydrogen peroxide (R00481, EC 1.4.3.16). Catalysed by L-aspartate oxidase: CSH63_28055.
2. Iminoaspartate => Quinolinate. Quinolinate + 2 H2O + Orthophosphate <=> Iminoaspartate + Glycerone phosphate (R04292, EC 2.5.1.72). Catalysed by quinolinate synthase: CSH63_01795.
3. Quinolinate => Nicotinate D-ribonucleotide. Nicotinate D-ribonucleotide + Diphosphate + CO2 <=> Quinolinate + 5-Phospho-alpha-D-ribose 1-diphosphate (R03348, EC 2.4.2.19). Catalysed by nicotinate-nucleotide pyrophosphorylase (carboxylating): nadC (CSH63_28060).
4. Nicotinate D-ribonucleotide <=> Deamino-NAD+. ATP + Nicotinate D-ribonucleotide <=> Diphosphate + Deamino-NAD+ (R03005, EC 2.7.7.18). Catalysed by nicotinate-nucleotide adenylyltransferase: CSH63_00130.
5. Deamino-NAD+ => NAD+. ATP + Deamino-NAD+ + L-Glutamine + H2O <=> AMP + Diphosphate + NAD+ + L-Glutamate (R00257, EC 6.3.5.1). Catalysed by NAD+ synthase (glutamine-hydrolysing): CSH63_01510.

Further reactions:
  Maleamate => Maleic acid. Maleic acid + Ammonia <=> Maleamate + H2O (R03540, EC 3.5.1.107). Catalysed by maleamate amidohydrolase: CSH63_04550.
  Succinate semialdehyde => Succinate. Succinate semialdehyde + NAD+ + H2O <=> Succinate + NADH + H+ (R00713, EC 1.2.1.16). Catalysed by succinate-semialdehyde dehydrogenase / glutarate-semialdehyde dehydrogenase: CSH63_13870, CSH63_32115.
  Succinate semialdehyde => Succinate. Succinate semialdehyde + NADP+ + H2O <=> Succinate + NADPH + H+ (R00714, EC 1.2.1.16, 1.2.1.79). Catalysed by succinate-semialdehyde dehydrogenase / glutarate-semialdehyde dehydrogenase: CSH63_13870, CSH63_32115.
  Nicotinate D-ribonucleotide <=> Nicotinate. Nicotinate D-ribonucleotide + Diphosphate + ADP + Orthophosphate <=> Nicotinate + 5-Phospho-alpha-D-ribose 1-diphosphate + ATP + H2O + H+ (R01724, EC 6.3.4.21). Catalysed by nicotinate phosphoribosyltransferase: CSH63_18775.
  Nicotinate D-ribonucleotide => Nicotinate D-ribonucleoside. Nicotinate D-ribonucleotide + H2O <=> Nicotinate D-ribonucleoside + Orthophosphate (R03346, EC 3.1.3.5). Catalysed by 5'-nucleotidase: CSH63_27625; 5'-nucleotidase: CSH63_03445; 5'/3'-nucleotidase: CSH63_14740.
  Nicotinate D-ribonucleoside <=> Nicotinate. Nicotinate D-ribonucleoside + Orthophosphate <=> Nicotinate + alpha-D-Ribose 1-phosphate + H+ (R02295, EC 2.4.2.1). Catalysed by purine-nucleoside phosphorylase: deoD (CSH63_27200).
  Deamino-NAD+ => Nicotinate D-ribonucleotide. Deamino-NAD+ + H2O <=> AMP + Nicotinate D-ribonucleotide (R03004, EC 3.6.1.22). Catalysed by NAD+ diphosphatase: CSH63_20055, CSH63_27100, CSH63_30930.
  Nicotinamide => Nicotinate. Nicotinamide + H2O <=> Nicotinate + Ammonia (R01268, EC 3.5.1.19). Catalysed by nicotinamidase/pyrazinamidase: CSH63_18780.
  NAD+ => Nicotinamide D-ribonucleotide. NAD+ + H2O <=> AMP + Nicotinamide D-ribonucleotide (R00103, EC 3.6.1.22). Catalysed by NAD+ diphosphatase: CSH63_20055, CSH63_27100, CSH63_30930.
  Nicotinamide D-ribonucleotide <=> NAD+. ATP + Nicotinamide D-ribonucleotide <=> Diphosphate + NAD+ (R00137, EC 2.7.7.18). Catalysed by nicotinate-nucleotide adenylyltransferase: CSH63_00130.
  NAD+ => NADP+. ATP + NAD+ <=> ADP + NADP+ (R00104, EC 2.7.1.23). Catalysed by NAD+ kinase: CSH63_12700, CSH63_14210.
  NAD+ <=> NADP+. NADPH + NAD+ <=> NADP+ + NADH (R00112, EC 1.6.1.1). Catalysed by NAD(P) transhydrogenase: CSH63_09645.
  NAD+ => Nicotinamide. NAD+ + Histone N6-acetyl-L-lysine + H2O <=> Nicotinamide + Histone-L-lysine + O-Acetyl-ADP-ribose + H+ (R10633, EC 2.3.1.286). Catalysed by NAD-dependent protein deacetylase/lipoamidase: CSH63_08420.
  NAD+ => Nicotinamide. NAD+ + Protein N6-acetyl-L-lysine + H2O <=> Nicotinamide + Protein lysine + O-Acetyl-ADP-ribose + H+ (R10634, EC 2.3.1.286). Catalysed by NAD-dependent protein deacetylase/lipoamidase: CSH63_08420.
  Nicotinamide D-ribonucleotide => Nicotinate D-ribonucleotide. Nicotinamide D-ribonucleotide + H2O <=> Nicotinate D-ribonucleotide + Ammonia (R02322, EC 3.5.1.42). Catalysed by nicotinamide-nucleotide amidase: CSH63_16725.
  Nicotinamide D-ribonucleotide => Nicotinamide-beta-riboside. Nicotinamide D-ribonucleotide + H2O <=> Nicotinamide-beta-riboside + Orthophosphate (R02323, EC 3.1.3.5). Catalysed by 5'-nucleotidase: CSH63_27625; 5'-nucleotidase: CSH63_03445; 5'/3'-nucleotidase: CSH63_14740.
  Nicotinamide-beta-riboside <=> Nicotinamide. Nicotinamide-beta-riboside + Orthophosphate <=> Nicotinamide + alpha-D-Ribose 1-phosphate (R02294, EC 2.4.2.1). Catalysed by purine-nucleoside phosphorylase: deoD.

Name of this pathway: Nicotinate and nicotinamide metabolism - Micromonospora tulbaghiae
KEGG pathway mtua00760
Class: Metabolism > Metabolism of cofactors and vitamins

Modules complete in this genome:
  NAD biosynthesis, aspartate => quinolinate => NAD (M00115)
